MapMan bin: Protein homeostasis > ubiquitin-proteasome system > ubiquitin-fold protein deconjugation > RUB deconjugation > COP9 signalosome complex > component CSN3
Species: Elaeis guineensis
Database: MapMan bin assignment (PLAZA 5.0)
Identifier: 19.2.3.3.1.3
Parent bin: Protein homeostasis > ubiquitin-proteasome system > ubiquitin-fold protein deconjugation > RUB deconjugation > COP9 signalosome complex

Genes assigned to this bin (1):
- p5.00_sc00190_p0010
